Target: Gas7
Organism: Rattus norvegicus (translated from human by orthology)
Evidence: text mining, prediction, high-throughput screens or automatic expansion of pathway diagrams; not curated as such by hand
Identifier: A0A8I5ZM72

Text-mined or predicted regulation:
1. Sox9 (Transcription factor SOX-9) induces transcription of Gas7 [GEREDB; PMID 18455446]
2. Transcription factors without a cited paper, each regulates transcription of Gas7: A0A0G2JXN7, A0A8I5ZMT2, A0A8I5ZW83, A0A8I5ZY95, A0A8I6ADX8, A0A8I6GBK7, A6HJ62, A6HTZ6, A6I0N3, A6IXY6, A6JCE7, A6K0R2, A6K4S7, Arnt, Atf3, Batf, Bcl11a, Cebpb, Eomes, Erg, Fli1, Foxo1, Gtf2b, Hsf1, Lyl1, Mef2c, Nfe2, Nfkb1, Nme2, Nr3c1, Pax8, Pgr, Prdm14, Rela, Relb, Runx3, Setdb1, Terf1, Zc3h8, Zfp1007l1, Zfp273l-ps1, Znf750 [ReMap, DoRothEA confidence D]; A6HB98, A6HIJ2, B0BMU5, Rbpj, Sox10, Tcf12, Tcf3, Tp63 [HOCOMOCO, ReMap, DoRothEA confidence C]; A6IHA5 [ARACNe-GTEx, ReMap, DoRothEA confidence C]; A6ILF7, Ep300 [ENCODE-distal]; A6KC47, Mitf, Runx1, Tfap2c [PAZAR, ReMap, DoRothEA confidence B]; Bmal1, Clock, Meis1, Rara, Sp1 [JASPAR, ReMap, DoRothEA confidence C]; Ebf1, Pax5, Znf143 [ENCODE-distal, ReMap, DoRothEA confidence D]; Egr1, Foxa1, Tal1 [PAZAR, DoRothEA confidence D]; Fos [HOCOMOCO, PAZAR, DoRothEA confidence C]; Nr4a1 [HOCOMOCO, JASPAR, ReMap, DoRothEA confidence C]; Spi1 [ARACNe-GTEx, ENCODE-distal, PAZAR, ReMap, DoRothEA confidence B]; Tp53 [HOCOMOCO, PAZAR, ReMap, DoRothEA confidence B]